EMBL GEMs Chitinophaga arvensicola DSM 3695: Xylan Metabolism
Organism: Chitinophaga arvensicola DSM 3695
4 reactions and 1 gene.
The model file names no subsystems; reactions are grouped by the subsystem or pathway that their identifiers have in BiGG, VMH, KEGG or MetaCyc, so a group may be only a fragment of its pathway.

1. Alpha-glucuronidase, de-branching xylan (GLCURS1)
   H2O + Xylan (4 backbone units, 1 glcur side chain) <=> D-Glucuronate + Xylotetraose  (cytosol)

2. Exo-xylosidase (XYLOS1)
   3 H2O + Xylotetraose <=> 4 D-Xylose  (cytosol)
   Genes: WP_089897396.1

3. Exo-xylosidase (XYLOS2)
   2 H2O + Xylotriose <=> 3 D-Xylose  (cytosol)
   Genes: WP_089897396.1

4. Exo-xylosidase (XYLOS3)
   H2O + Xylobiose <=> 2 D-Xylose  (cytosol)
   Genes: WP_089897396.1